Organism: Zea mays
Source: MapMan bin assignment (MapMan store resource 537)

Cytosolic (4):
- LOC542214 (glutamine synthetase 4)
- LOC542215 (glutamine synthetase 3)
- LOC542401 (glutamine synthetase 5)
- LOC542400 (glutamine synthetase 2)

MapMan bin: Nutrient uptake > nitrogen assimilation > ammonium assimilation > glutamine synthetase activities
Identifier: 25.1.4.1
Parent bin: Nutrient uptake > nitrogen assimilation > ammonium assimilation
Child terms with annotated genes: Nutrient uptake > nitrogen assimilation > ammonium assimilation > glutamine synthetase activities > cytosolic glutamine synthetase (GLN1) (4)
